Protein homeostasis > protein quality control > ribosome-associated chaperone activities
Brassica napus, MapMan bin assignment (PLAZA 5.0)

Identifier: 19.1.2
Parent bin: Protein homeostasis > protein quality control
Child terms with annotated genes: Protein homeostasis > protein quality control > ribosome-associated chaperone activities > NAC chaperone heterodimer (27); Protein homeostasis > protein quality control > ribosome-associated chaperone activities > co-chaperone (Jjj1) (4); Protein homeostasis > protein quality control > ribosome-associated chaperone activities > co-chaperone (ZRF) (10)

Protein homeostasis > protein quality control > ribosome-associated chaperone activities > NAC chaperone heterodimer (27):
C02p30860, A03p37610, C05p16260, C07p22610, A07p39180, C09p63240, C09p51290, C08p43620, A07p29880, A06p13940, C09p36400, C03p45600, A08p30670, A05p37010, A07p15370, A09p28670, C06p47370, C01p52880, A10p24500, C06p34130, C07p22680, C08p18240, C03p35040, A09p60180, A02p18630,
A03p29000, C05p55440

Protein homeostasis > protein quality control > ribosome-associated chaperone activities > co-chaperone (Jjj1) (4):
- A02p19220
- A07p29490
- C02p31810
- C06p33480

Protein homeostasis > protein quality control > ribosome-associated chaperone activities > co-chaperone (ZRF) (10):
C06p44380, C03p02870, A03p37070, C03p44910, A03p02530, C03p02880, A03p02550, C03p44920, C05p56680, A05p37890
